Organism: Candidatus Methanomethylophilus alvus Mx-05, genome GCF_003711245.1 (Thermoplasmatota); 2 of 12 orthologous groups of one pathway present.

- MenH, 2-succinyl-6-hydroxy-2,4-cyclohexadiene-1-carboxylate synthase (COG0596; EC 4.2.99.20): BKD89_RS04310 (WP_197736293.1, 380 aa), BKD89_RS04460 (WP_164705624.1, 258 aa)
- MenA, 1,4-dihydroxy-2-naphthoate polyprenyltransferase (COG1575; EC 2.5.1.74): BKD89_RS05600 (WP_015505022.1, 301 aa)
Not found in this genome: MenF (COG1169), MenD (COG1165), MenC (COG1441), MenE/FadK (COG0318), MenB (COG0447), FadM (COG0824), MqnA (COG1427), Add (COG1816), MtnN (COG0775), MqnD (COG2107)

Pathway or system: Menaquinone biosynthesis.
